Fatty acid metabolism in Xenopus tropicalis

Class: Lipid metabolism. Proteins placed by automatic annotation (unreviewed entries).

Member: palmitoyl-CoA hydrolase (EC 3.1.2.2). Genes: acot11 (A0A8J0QKS0)
  hexadecanoyl-CoA + H2O = hexadecanoate + CoA + H(+) [RHEA:16645]
  tetradecanoyl-CoA + H2O = tetradecanoate + CoA + H(+) [RHEA:40119]
  dodecanoyl-CoA + H2O = dodecanoate + CoA + H(+) [RHEA:30135]
  butanoyl-CoA + H2O = butanoate + CoA + H(+) [RHEA:40111]
Member: acetyl-CoA hydrolase (EC 3.1.2.1). Genes: acot12 (B5DFR9)
  butanoyl-CoA + H2O = butanoate + CoA + H(+) [RHEA:40111]
  acetyl-CoA + H2O = acetate + CoA + H(+) [RHEA:20289]
  hexanoyl-CoA + H2O = hexanoate + CoA + H(+) [RHEA:40115]
Other members. Genes: peds1 (A0A803JR74), acot12 (A0A8J0SFN8)
